A KEGG organism pathway
Organism: Shewanella aestuarii (Prokaryotes > Bacteria > other Gammaproteobacteria > Shewanella)
Genes are placed on KEGG's reference pathway by orthology. The organism may not use every step.

Genes:
wecA (HBH39_11890): UDP-N-acetylglucosamine--undecaprenyl-phosphate N-acetylglucosaminephosphotransferase [K02851; EC 2.7.8.33, 2.7.8.35]
wecA (HBH39_11895): UDP-N-acetylglucosamine--undecaprenyl-phosphate N-acetylglucosaminephosphotransferase [K02851; EC 2.7.8.33, 2.7.8.35]

The pathway described above: O-Antigen repeat unit biosynthesis - Shewanella aestuarii
KEGG pathway saes00542
Class: Metabolism > Glycan biosynthesis and metabolism
